A KEGG organism pathway
Organism: Metallosphaera sedula DSM 5348 (Prokaryotes > Archaea > Thermoproteota > Metallosphaera)
The steps and any description are KEGG's general ones. This genome's genes are matched to them by orthology.

Genes
- Msed_0114: protein translocase subunit secY/sec61 alpha [K03076]
- Msed_1757: signal recognition particle subunit FFH/SRP54 (srp54) [K03106; EC 3.6.5.4]
- ffs (Msed_R0037): SRP RNA; RNA component of signal recognition particle [K01983]
- Msed_1631: signal recognition particle-docking protein FtsY [K03110]
- Msed_0173: signal recognition particle, subunit SRP19 (srp19) [K03105]
- Msed_0793: Sec-independent protein translocase TatA [K03116]
- Msed_0795: Sec-independent protein translocase TatC [K03118]
- Msed_1261: peptidase S26B, signal peptidase [K13280; EC 3.4.21.89]
- Msed_1666: peptidase S26B, signal peptidase [K13280; EC 3.4.21.89]

This pathway is Protein export - Metallosphaera sedula DSM 5348.
KEGG pathway mse03060
Class: Genetic Information Processing > Folding, sorting and degradation
